DNA replication - Staphylococcus ureilyticus
KEGG pathway sury03030
Organism: Staphylococcus ureilyticus (Prokaryotes > Bacteria > Bacilli > Staphylococcus)
Projected from a reference pathway through KEGG orthologs, so not all of it need apply to this organism.
Class: Genetic Information Processing > Replication and repair

A complex network of interacting proteins and enzymes is required for DNA replication. Generally, DNA replication follows a multistep enzymatic pathway. At the DNA replication fork, a DNA helicase (DnaB or MCM complex) precedes the DNA synthetic machinery and unwinds the duplex parental DNA in cooperation with the SSB or RPA. On the leading strand, replication occurs continuously in a 5 to 3 direction, whereas on the lagging strand, DNA replication occurs discontinuously by synthesis and joining of short Okazaki fragments. In prokaryotes, the leading strand replication apparatus consists of a DNA polymerase (pol III core), a sliding clamp (beta), and a clamp loader (gamma delta complex). The DNA primase (DnaG) is needed to form RNA primers. Normally, during replication of the lagging-strand DNA template, an RNA primer is removed either by an RNase H or by the 5 to 3 exonuclease activity of DNA pol I, and the DNA ligase joins the Okazaki fragments. In eukaryotes, three DNA polymerases (alpha, delta, and epsilon) have been identified. DNA primase forms a permanent complex with DNA polymerase alpha. PCNA and RFC function as a clamp and a clamp loader. FEN 1 and RNase H1 remove the RNA from the Okazaki fragments and DNA ligase I joins the DNA.

Genes
MUA21_08205: 3'-5' exonuclease [K02342; EC 2.7.7.7]
MUA21_07200: DNA polymerase III subunit alpha [K02337; EC 2.7.7.7]
MUA21_04735: PolC-type DNA polymerase III [K03763; EC 2.7.7.7]
dnaX (MUA21_00795): DNA polymerase III subunit gamma/tau [K02343; EC 2.7.7.7]
MUA21_00840: DNA polymerase III subunit delta' [K02341; EC 2.7.7.7]
holA (MUA21_06660): DNA polymerase III subunit delta [K02340; EC 2.7.7.7]
dnaN (MUA21_00010): DNA polymerase III subunit beta [K02338; EC 2.7.7.7]
dnaB (MUA21_00085): replicative DNA helicase [K02314; EC 5.6.2.3]
dnaG (MUA21_06540): DNA primase [K02316; EC 2.7.7.101]
MUA21_08740: single-stranded DNA-binding protein [K03111]
ssb (MUA21_12770): single-stranded DNA-binding protein [K03111]
MUA21_05970: ribonuclease HI family protein [K03469; EC 3.1.26.4]
MUA21_04645: ribonuclease HII [K03470; EC 3.1.26.4]
rnhC (MUA21_04175): ribonuclease HIII [K03471; EC 3.1.26.4]
polA (MUA21_07145): DNA polymerase I [K02335; EC 2.7.7.7]
ligA (MUA21_08255): NAD-dependent DNA ligase LigA [K01972; EC 6.5.1.2]
